Heme biosynthesis in Falsirhodobacter algicola PG104

Genome GCF_018279165.1 (Alphaproteobacteria); 9 of 14 orthologous groups present.

- GlnS, Glutamyl-tRNA synthetase (COG0008; EC 6.1.1.17): GR316_RS02345 (WP_211784461.1, 283 aa), GR316_RS05265 (WP_211784973.1, 464 aa), GR316_RS10720 (WP_211783905.1, 441 aa)
  tRNA(Glu) + L-glutamate + ATP = L-glutamyl-tRNA(Glu) + AMP + diphosphate
- HemB, Delta-aminolevulinic acid dehydratase (porphobilinogen synthase) (COG0113; EC 4.2.1.24): GR316_RS03800 (WP_211784718.1, 334 aa)
  2 5-aminolevulinate = porphobilinogen + 2 H2O + H(+)
- HemC, Porphobilinogen deaminase (COG0181; EC 2.5.1.61): GR316_RS00320 (WP_211784096.1, 310 aa)
  4 porphobilinogen + H2O = hydroxymethylbilane + 4 NH4(+)
- HemD, Uroporphyrinogen-III synthase (COG1587; EC 4.2.1.75): GR316_RS09400 (WP_211783672.1, 232 aa)
  hydroxymethylbilane = uroporphyrinogen III + H2O
- HemE, Uroporphyrinogen-III decarboxylase (COG0407; EC 4.1.1.37): GR316_RS00315 (WP_211784095.1, 341 aa)
  uroporphyrinogen III + 4 H(+) = coproporphyrinogen III + 4 CO2
- HemF, Coproporphyrinogen III oxidase, oxygen-dependent (COG0408; EC 1.3.3.3): GR316_RS00310 (WP_211784094.1, 284 aa)
  coproporphyrinogen III + O2 + 2 H(+) = protoporphyrinogen IX + 2 CO2 + 2 H2O
- HemN, Coproporphyrinogen III oxidase, SAM-dependent (COG0635; EC 1.3.98.3): GR316_RS09340 (WP_211783661.1, 383 aa)
  coproporphyrinogen III + 2 S-adenosyl-L-methionine = protoporphyrinogen IX + 2 5'-deoxyadenosine + 2 L-methionine + 2 CO2
- HemJ, Protoporphyrinogen oxidase HemJ (COG1981; EC 1.3.99.-): GR316_RS09300 (WP_211783654.1, 145 aa), GR316_RS12955 (WP_211785539.1, 165 aa)
- HemH, Protoheme ferro-lyase (ferrochelatase) (COG0276; EC 4.99.1.1): GR316_RS07200 (WP_211783290.1, 337 aa)
Not found in this genome: HemA (COG0373), HemL (COG0001), FldA (COG0716), HemY (COG1232), CysG2 (COG1648)
